# Cc07_g09170 targets

Organism: Coffea canephora
Source: PlantRegMap
Method: promoter scan with the factor's binding motif, no further support

Genes with the motif in their promoter (677):
Cc04_g07430, Cc04_g14340, Cc05_g07990, Cc02_g16690, Cc03_g14460, Cc04_g02230, Cc02_g34360, Cc04_g06210, Cc06_g10300, Cc06_g17490, Cc04_g03240, Cc11_g10070, Cc07_g11510, Cc00_g28260, Cc03_g15450, Cc10_g09590, Cc01_g16880, Cc02_g01480, Cc02_g11770, Cc00_g10360, Cc04_g14990, Cc01_g01980, Cc00_g11910, Cc02_g05590, Cc05_g10370,
Cc04_g13700, Cc07_g19080, Cc05_g08650, Cc01_g18990, Cc05_g16470, Cc02_g37320, Cc05_g12140, Cc01_g13340, Cc09_g02330, Cc07_g10980, Cc02_g10780, Cc06_g03390, Cc09_g04780, Cc01_g14620, Cc07_g03140, Cc00_g05210, Cc09_g06240, Cc03_g03070, Cc10_g16210, Cc06_g15310, Cc06_g17570, Cc06_g08070, Cc07_g04850, Cc01_g08730, Cc05_g02250,
Cc00_g10680, Cc00_g01550, Cc03_g02610, Cc01_g03290, Cc02_g17790, Cc07_g16420, Cc10_g03340, Cc02_g30110, Cc02_g19480, Cc10_g10120, Cc04_g13350, Cc02_g18470, Cc11_g14730, Cc00_g11110, Cc04_g15400, Cc05_g00190, Cc00_g16750, Cc01_g13140, Cc00_g29090, Cc04_g03320, Cc04_g06680, Cc11_g12710, Cc00_g15930, Cc07_g06390, Cc05_g08100,
Cc08_g16830, Cc04_g04570, Cc02_g15070, Cc06_g20060, Cc04_g15320, Cc04_g01910, Cc00_g31640, Cc07_g08510, Cc11_g11930, Cc03_g08100, Cc02_g11320, Cc02_g03770, Cc04_g09440, Cc10_g12020, Cc04_g04420, Cc06_g22450, Cc02_g02660, Cc02_g25580, Cc04_g09430, Cc07_g06000, Cc07_g05770, Cc04_g10560, Cc06_g08350, Cc02_g04790, Cc04_g13960,
Cc01_g12030, Cc04_g11530, Cc08_g05810, Cc09_g10280, Cc08_g09040, Cc11_g00030, Cc03_g09720, Cc05_g13830, Cc01_g09760, Cc06_g20180, Cc02_g01800, Cc02_g02470, Cc09_g09900, Cc06_g23270, Cc02_g15630, Cc05_g10840, Cc07_g10230, Cc00_g31810, Cc00_g18560, Cc00_g03090, Cc01_g21960, Cc06_g02840, Cc02_g13010, Cc02_g31210, Cc11_g16390,
Cc00_g29020, Cc06_g22480, Cc02_g39480, Cc06_g00620, Cc06_g10490, Cc07_g05020, Cc00_g22930, Cc02_g26710, Cc06_g13510, Cc07_g09200, Cc02_g07610, Cc10_g02380, Cc06_g00310, Cc07_g13720, Cc02_g02410, Cc00_g15210, Cc05_g13570, Cc00_g02660, Cc02_g30530, Cc07_g10030, Cc10_g00790, Cc00_g07310, Cc02_g17100, Cc10_g14750, Cc07_g17980,
Cc02_g00820, Cc09_g07810, Cc00_g11130, Cc07_g16640, Cc07_g12930, Cc06_g03960, Cc01_g03170, Cc02_g09660, Cc06_g18360, Cc04_g03250, Cc11_g13400, Cc01_g09680, Cc02_g39420, Cc06_g05400, Cc02_g38860, Cc05_g08640, Cc06_g12660, Cc04_g04060, Cc06_g17100, Cc06_g20070, Cc07_g12030, Cc10_g02680, Cc06_g07320, Cc02_g17630, Cc09_g05810,
Cc04_g12840, Cc07_g11390, Cc00_g20900, Cc01_g16530, Cc06_g06320, Cc00_g04040, Cc09_g08070, Cc01_g00700, Cc02_g10830, Cc00_g36030, Cc03_g05470, Cc02_g12440, Cc01_g14150, Cc11_g07320, Cc10_g04110, Cc02_g23250, Cc11_g13200, Cc11_g04680, Cc05_g05320, Cc05_g06750, Cc04_g01240, Cc04_g04140, Cc06_g03970, Cc00_g06050, Cc00_g13140,
Cc06_g10660, Cc02_g31380, Cc08_g09030, Cc02_g01700, Cc00_g20010, Cc01_g11380, Cc08_g05930, Cc10_g02200, Cc07_g04830, Cc00_g20910, Cc09_g08460, Cc07_g03470, Cc01_g04570, Cc10_g15680, Cc05_g12220, Cc11_g14310, Cc10_g02560, Cc02_g06960, Cc07_g13540, Cc11_g03670, Cc05_g10210, Cc09_g06230, Cc04_g11540, Cc04_g11730, Cc07_g04470,
Cc01_g12950, Cc10_g00640, Cc05_g12930, Cc07_g16240, Cc01_g13520, Cc06_g01090, Cc02_g07340, Cc06_g11160, Cc08_g16630, Cc11_g06370, Cc02_g18840, Cc02_g05850, Cc04_g15080, Cc07_g08620, Cc02_g34280, Cc06_g09590, Cc01_g08690, Cc01_g07540, Cc05_g12510, Cc00_g09660, Cc01_g17860, Cc09_g01880, Cc01_g06080, Cc11_g09540, Cc02_g23720,
Cc08_g09240, Cc07_g05750, Cc08_g15500, Cc01_g12470, Cc01_g11560, Cc07_g12820, Cc00_g22260, Cc02_g10800, Cc07_g11830, Cc00_g19910, Cc02_g01260, Cc00_g14590, Cc04_g11290, Cc06_g17420, Cc02_g08670, Cc02_g22520, Cc00_g33350, Cc06_g21170, Cc11_g09850, Cc01_g06130, Cc01_g16770, Cc11_g11480, Cc07_g18600, Cc06_g18420, Cc06_g13690,
Cc07_g04190, Cc09_g10080, Cc01_g12510, Cc06_g08660, Cc07_g01080, Cc01_g13170, Cc02_g07500, Cc02_g28990, Cc03_g05610, Cc06_g09090, Cc11_g00900, Cc08_g04680, Cc02_g09010, Cc05_g06900, Cc05_g05510, Cc05_g14880, Cc05_g10130, Cc05_g12500, Cc07_g00120, Cc02_g32360, Cc03_g05890, Cc08_g13960, Cc04_g07800, Cc02_g32770, Cc07_g16120,
Cc10_g05260, Cc10_g11980, Cc06_g06230, Cc05_g15430, Cc00_g20590, Cc01_g08850, Cc04_g05660, Cc00_g19150, Cc00_g06570, Cc03_g08480, Cc02_g07230, Cc02_g20410, Cc10_g07790, Cc02_g00940, Cc06_g03380, Cc07_g08400, Cc07_g14700, Cc08_g12330, Cc00_g11730, Cc08_g10780, Cc11_g05980, Cc04_g03910, Cc09_g01460, Cc09_g06700, Cc06_g23850,
Cc00_g10760, Cc09_g06970, Cc04_g03940, Cc02_g22740, Cc01_g13760, Cc11_g01400, Cc07_g13670, Cc05_g11940, Cc11_g01410, Cc09_g01040, Cc01_g20810, Cc07_g21020, Cc08_g06860, Cc05_g14170, Cc05_g02010, Cc10_g02830, Cc10_g10930, Cc03_g04860, Cc04_g02580, Cc01_g04760, Cc03_g03790, Cc00_g33260, Cc07_g18450, Cc01_g05290, Cc02_g37690,
Cc02_g02860, Cc07_g11410, Cc07_g09680, Cc04_g03840, Cc04_g06600, Cc00_g34860, Cc09_g08150, Cc08_g10530, Cc10_g16360, Cc11_g12060, Cc08_g02000, Cc04_g14330, Cc06_g09870, Cc10_g06640, Cc11_g02070, Cc00_g16110, Cc02_g06270, Cc08_g03430, Cc02_g01290, Cc04_g16510, Cc10_g07330, Cc08_g03950, Cc02_g13290, Cc08_g08510, Cc02_g04880,
Cc07_g10250, Cc02_g30910, Cc10_g04070, Cc05_g09880, Cc03_g12630, Cc01_g15690, Cc04_g07600, Cc06_g03460, Cc02_g21620, Cc08_g09670, Cc02_g24860, Cc04_g05030, Cc04_g07970, Cc04_g04660, Cc05_g00560, Cc06_g09380, Cc01_g12230, Cc08_g05770, Cc07_g06680, Cc00_g15070, Cc06_g02950, Cc02_g29540, Cc07_g01900, Cc06_g22150, Cc08_g08330,
Cc00_g27250, Cc06_g04770, Cc09_g01930, Cc04_g16350, Cc04_g09860, Cc02_g39300, Cc01_g18950, Cc11_g06500, Cc09_g05750, Cc00_g27210, Cc00_g02670, Cc10_g09640, Cc09_g01900, Cc02_g39970, Cc08_g08200, Cc05_g10960, Cc07_g12520, Cc04_g11820, Cc04_g12600, Cc00_g30450, Cc02_g34920, Cc02_g09760, Cc06_g02260, Cc05_g12620, Cc05_g15980,
Cc10_g15870, Cc02_g11360, Cc05_g02640, Cc06_g15130, Cc08_g11540, Cc11_g13580, Cc11_g16550, Cc05_g14160, Cc02_g07660, Cc02_g07430, Cc01_g15000, Cc06_g06570, Cc10_g03110, Cc03_g05420, Cc01_g14470, Cc11_g00910, Cc03_g13660, Cc00_g11120, Cc07_g04460, Cc02_g28800, Cc07_g12830, Cc02_g13140, Cc01_g16790, Cc03_g02120, Cc06_g01030,
Cc02_g09470, Cc08_g08300, Cc02_g16250, Cc02_g07550, Cc00_g01910, Cc08_g12110, Cc01_g16620, Cc10_g06310, Cc11_g13320, Cc01_g18390, Cc11_g08210, Cc08_g07670, Cc10_g11230, Cc04_g13620, Cc10_g10680, Cc11_g03730, Cc01_g09030, Cc00_g16530, Cc08_g15310, Cc04_g14680, Cc06_g08450, Cc07_g16260, Cc01_g04720, Cc09_g10700, Cc00_g03010,
Cc00_g02580, Cc06_g05790, Cc00_g15710, Cc02_g13920, Cc02_g05340, Cc06_g17190, Cc06_g02650, Cc09_g09710, Cc08_g12200, Cc07_g18860, Cc02_g19460, Cc07_g10480, Cc06_g06130, Cc02_g33580, Cc02_g22760, Cc06_g18680, Cc03_g12330, Cc03_g02210, Cc11_g14740, Cc09_g09420, Cc07_g19490, Cc08_g15850, Cc08_g06340, Cc00_g26390, Cc00_g09520,
Cc02_g12320, Cc05_g14500, Cc06_g07340, Cc07_g11860, Cc08_g03010, Cc07_g13950, Cc08_g02550, Cc09_g10610, Cc07_g03890, Cc03_g07660, Cc11_g12870, Cc07_g15530, Cc07_g00660, Cc06_g01080, Cc10_g15500, Cc06_g12520, Cc11_g11400, Cc09_g02040, Cc11_g04330, Cc02_g18110, Cc06_g05780, Cc08_g03960, Cc11_g14690, Cc07_g05330, Cc02_g33660,
Cc03_g04670, Cc08_g07280, Cc10_g07340, Cc02_g21720, Cc00_g12030, Cc02_g34110, Cc10_g04690, Cc06_g11680, Cc01_g08500, Cc02_g31340, Cc11_g03240, Cc02_g21750, Cc00_g13210, Cc10_g00870, Cc04_g07390, Cc00_g13110, Cc07_g12760, Cc00_g26730, Cc08_g16450, Cc07_g02150, Cc10_g12200, Cc07_g04270, Cc01_g07770, Cc09_g05270, Cc02_g38140,
Cc01_g18920, Cc11_g15260, Cc02_g14160, Cc06_g22740, Cc01_g18800, Cc03_g01160, Cc03_g04260, Cc04_g01710, Cc05_g14900, Cc10_g02050, Cc07_g18370, Cc01_g12370, Cc07_g19290, Cc02_g03380, Cc02_g36380, Cc11_g03250, Cc02_g07450, Cc08_g11260, Cc01_g15400, Cc09_g02110, Cc03_g12640, Cc01_g08760, Cc09_g00340, Cc11_g03430, Cc03_g11440,
Cc10_g15130, Cc02_g06310, Cc00_g14860, Cc08_g05230, Cc04_g10090, Cc02_g26290, Cc11_g16570, Cc02_g08500, Cc08_g14600, Cc05_g04470, Cc03_g07380, Cc01_g21150, Cc02_g39150, Cc10_g11410, Cc07_g07710, Cc03_g11310, Cc05_g08240, Cc07_g06730, Cc00_g04170, Cc07_g15380, Cc01_g14160, Cc08_g03090, Cc02_g02530, Cc06_g07100, Cc00_g05960,
Cc04_g06570, Cc00_g27020, Cc02_g22220, Cc01_g06590, Cc06_g01460, Cc04_g04210, Cc00_g20750, Cc08_g00610, Cc05_g15930, Cc06_g07090, Cc07_g02820, Cc04_g01900, Cc02_g20750, Cc08_g11770, Cc07_g06990, Cc02_g38460, Cc00_g14900, Cc01_g11050, Cc05_g10040, Cc01_g05480, Cc02_g16400, Cc04_g09510, Cc10_g15840, Cc01_g16080, Cc06_g07240,
Cc00_g01450, Cc11_g05520, Cc02_g12330, Cc11_g13870, Cc11_g14610, Cc00_g35440, Cc06_g00890, Cc10_g11940, Cc06_g06530, Cc10_g00610, Cc01_g03040, Cc11_g09170, Cc01_g04740, Cc04_g13420, Cc01_g20900, Cc10_g02510, Cc02_g24830, Cc06_g09790, Cc03_g08300, Cc00_g31610, Cc06_g12770, Cc02_g05510, Cc00_g09650, Cc11_g09240, Cc02_g05790,
Cc02_g23380, Cc02_g33500, Cc10_g12490, Cc01_g13230, Cc00_g28660, Cc06_g11950, Cc08_g11600, Cc09_g00330, Cc00_g34060, Cc02_g12200, Cc06_g10110, Cc08_g06140, Cc02_g20580, Cc07_g16030, Cc11_g14900, Cc04_g11740, Cc07_g05340, Cc09_g04290, Cc06_g14670, Cc07_g06610, Cc02_g07390, Cc05_g09220, Cc10_g13380, Cc00_g12450, Cc02_g06740,
Cc11_g06510, Cc05_g13730
